Polypeptide chain elongation in Hankyongella ginsenosidimutans

Class: Protein biosynthesis. Proteins placed by automatic annotation (unreviewed entries).

Other members. Genes: efp (E6W36_14425, A0A4D7BY22)
